MapMan bin: Amino acid metabolism > biosynthesis > glutamate family > histidine > ATP phosphoribosyl transferase
Species: Micromonas commoda
Database: MapMan bin assignment (PLAZA 5.0)
Identifier: 4.1.1.2.2
Parent bin: Amino acid metabolism > biosynthesis > glutamate family > histidine

Genes assigned to this bin (1):
- MCO01G429
